7-cyano-7-deazaguanine biosynthesis in Bryocella elongata

Class: Purine metabolism. Proteins placed by automatic annotation (unreviewed entries).

Member: 6-carboxytetrahydropterin synthase (EC 4.1.2.50). Genes: SAMN05421819_0786 (A0A1H5TY94), SAMN05421819_0787 (A0A1H5TZZ9), SAMN05421819_3112 (A0A1H6AFJ7)
  7,8-dihydroneopterin 3'-triphosphate + H2O = 6-carboxy-5,6,7,8-tetrahydropterin + triphosphate + acetaldehyde + 2 H(+) [RHEA:27966]
Member: 7-carboxy-7-deazaguanine synthase (EC 4.3.99.3). Genes: queE (SAMN05421819_4415, A0A1H6CB88)
  6-carboxy-5,6,7,8-tetrahydropterin + H(+) = 7-carboxy-7-carbaguanine + NH4(+) [RHEA:27974]
Member: 7-cyano-7-deazaguanine synthase (EC 6.3.4.20). Genes: queC (SAMN05421819_4416, A0A1H6CB63)
  7-carboxy-7-carbaguanine + NH4(+) + 2 ATP = 7-cyano-7-carbaguanine + 2 AMP + 2 diphosphate + 2 H(+) [RHEA:27982]
